Type X secretion system in Actinopolymorpha singaporensis DSM 22024

Genome GCF_900104745.1 (Actinomycetota); 1 of 6 orthologous groups present.

- ChiX, Type X secretion system peptidoglycan hydrolase component ChiX (COG6078): BLU27_RS01215 (WP_092649759.1, 603 aa), BLU27_RS01225 (WP_172804842.1, 487 aa)
Not found in this genome: ChiW (COG6077), ChiY (COG6079), ChiZ (COG6080), LydA (COG6081), ZliS (COG3926)
